Cellular respiration > oxidative phosphorylation > ATP synthase complex > peripheral MF1 subcomplex
Glycine max, MapMan bin assignment (PLAZA 5.0)

Identifier: 2.4.6.2
Parent bin: Cellular respiration > oxidative phosphorylation > ATP synthase complex
Child terms with annotated genes: Cellular respiration > oxidative phosphorylation > ATP synthase complex > peripheral MF1 subcomplex > subunit beta (2); Cellular respiration > oxidative phosphorylation > ATP synthase complex > peripheral MF1 subcomplex > subunit gamma (2); Cellular respiration > oxidative phosphorylation > ATP synthase complex > peripheral MF1 subcomplex > subunit delta/OSCP (2); Cellular respiration > oxidative phosphorylation > ATP synthase complex > peripheral MF1 subcomplex > subunit delta_ (2); Cellular respiration > oxidative phosphorylation > ATP synthase complex > peripheral MF1 subcomplex > subunit epsilon (2)

Cellular respiration > oxidative phosphorylation > ATP synthase complex > peripheral MF1 subcomplex > subunit beta (2):
- LOC100789705 (ATP synthase subunit beta, mitochondrial)
- LOC100797948 (ATP synthase subunit beta, mitochondrial)

Cellular respiration > oxidative phosphorylation > ATP synthase complex > peripheral MF1 subcomplex > subunit gamma (2):
- LOC100813657 (ATP synthase subunit gamma, mitochondrial)
- LOC100790402 (ATP synthase subunit gamma, mitochondrial-like)

Cellular respiration > oxidative phosphorylation > ATP synthase complex > peripheral MF1 subcomplex > subunit delta/OSCP (2):
LOC100790990, LOC100499796

Cellular respiration > oxidative phosphorylation > ATP synthase complex > peripheral MF1 subcomplex > subunit delta_ (2):
LOC100780778, LOC100799603

Cellular respiration > oxidative phosphorylation > ATP synthase complex > peripheral MF1 subcomplex > subunit epsilon (2):
LOC100306025, LOC100499703
